Organism: Glycine max
Source: MapMan bin assignment (MapMan store resource 533)

Transporter (7):
LOC100808575, LOC100801999, LOC100786581, LOC100796577, LOC100802175, LOC100795929, LOC100794723

Transporter (1):
- LOC100805373 (ABC transporter G family member 31)

MapMan bin: Phytohormone action > abscisic acid > transport
Identifier: 11.1.4
Parent bin: Phytohormone action > abscisic acid
Child terms with annotated genes: Phytohormone action > abscisic acid > transport > abscisic acid transporter (AIT) (7); Phytohormone action > abscisic acid > transport > abscisic acid transporter (ABCG31) (1)
